L-isoleucine biosynthesis in Pontivivens insulae

Class: Amino-acid biosynthesis. Proteins placed by automatic annotation (unreviewed entries).

Sub-pathway: 2-oxobutanoate from pyruvate
Step 1 of 3: (R)-citramalate synthase (EC 2.3.3.21). Genes: cimA (POI8812_02064, A0A2R8AC12)
  pyruvate + acetyl-CoA + H2O = (3R)-citramalate + CoA + H(+) [RHEA:19045]

Sub-pathway: L-isoleucine from 2-oxobutanoate
Step 1 of 4: acetolactate synthase (EC 2.2.1.6). Genes: ilvI (POI8812_01531, A0A2R8AAH4), ilvH (POI8812_01530, A0A2R8AAH8)
  2 pyruvate + H(+) = (2S)-2-acetolactate + CO2 [RHEA:25249]
Step 2 of 4: ketol-acid reductoisomerase (NADP(+)) (EC 1.1.1.86); ketol-acid reductoisomerase [NAD(P)(+)] (EC 1.1.1.383). Genes: ilvC (POI8812_01524, A0A2R8AAD6)
  (2R)-2,3-dihydroxy-3-methylbutanoate + NADP(+) = (2S)-2-acetolactate + NADPH + H(+) [RHEA:22068]
  (2R,3R)-2,3-dihydroxy-3-methylpentanoate + NADP(+) = (S)-2-ethyl-2-hydroxy-3-oxobutanoate + NADPH + H(+) [RHEA:13493]
Step 3 of 4: dihydroxy-acid dehydratase (EC 4.2.1.9). Genes: ilvD (POI8812_02470, A0A2R8ADI8)
  (2R,3R)-2,3-dihydroxy-3-methylpentanoate = (S)-3-methyl-2-oxopentanoate + H2O [RHEA:27694]
  (2R)-2,3-dihydroxy-3-methylbutanoate = 3-methyl-2-oxobutanoate + H2O [RHEA:24809]
Step 4 of 4: branched-chain-amino-acid transaminase (EC 2.6.1.42). Genes: ilvE_2 (POI8812_02507, A0A2R8AD44)
  L-isoleucine + 2-oxoglutarate = (S)-3-methyl-2-oxopentanoate + L-glutamate [RHEA:24801]
  L-leucine + 2-oxoglutarate = 4-methyl-2-oxopentanoate + L-glutamate [RHEA:18321]
  L-valine + 2-oxoglutarate = 3-methyl-2-oxobutanoate + L-glutamate [RHEA:24813]
